ursolate biosynthesis

Organism: Carica papaya
Source: PapayaCyc enzyme list, placed on PMN pathways by enzyme name (computationally predicted pathway/genome database)

Identifier: PWY-7068
Pathway class: Triterpenoid Biosynthesis
Linked pathways: α-amyrin -> α-amyrin biosynthesis
Evidence in the reference record: computational

Summary (from the reference record of this pathway):
Ursolate is a pentacyclic triterpenoic acid that occurs naturally in many plants. As many other triterpenoids ursolate (ursolic acid) has been reported to exhibit a variety of pharmacological effects such as antibacterial and cytotoxic activity [PMID 18835348], preventing and treatment of various cancers [PMID 22427843] [PMID 22549898], anti-human immunodeficiency virus (HIV) activities [PMID 19520182] and is considered as potential anti-Alzheimer's disease therapeutic [PMID 22430119]. The cyclization of 2,3-oxidosqualene to form α-amyrin in this pathway is catalyzed by a oxidosqualene cyclase (α-amyrin synthase) (see epoxysqualene biosynthesis). A microsomal cytochrome P450-dependent oxidase (CYP716A12) catalyzes a series of oxidation reactions at C-28 of the α-amyrin backbone which results in the formation of ursolate through the intermediates uvaol and probably ursolic aldehyde. The multifunctional α-amyrin 28-oxidase (CYP716A12) was not only able to carry out the three sequential oxidation steps from α-amyrin towards ursolate but was also found to catalyze the three-step-oxidation of both lupeol to form betulinate (acting as lupeol 28-oxidase, see betulinate biosynthesis) and β-amyrin to biosynthesize oleanolate (acting as β-amyrin 28-oxidase, see oleanolate biosynthesis) [PMID 22039103]. Besides the multifunctional Medicago lupeol 28-oxidase another cytochrome P450-dependent oxidase (CYP716A15) has been identified in Vitis vinifera through coexpression analysis and shown to catalyze the same series of oxidations on C-28 of the α-amyrin core structure to form ursolate [PMID 22039103]. Such multifunctional cytochrome P450's functionalizing substrate backbones with a series of oxidative steps have also been reported in the formation of another triterpenoid, i.e. glycyrrhetinate (see glycyrrhetinate biosynthesis) where β-amyrin 11-oxidase (CYP88D6) and 11-oxo-β-amyrin 30-oxidase (CYP72A154) have been shown to carry out a sequential two (on C-11) and three-step substrate oxidation (on C-30), respectively [PMID 18779566] [PMID 22128119].

Steps:
1. α-amyrin + NADPH + dioxygen + H+ => uvaol + NADP+ + H2O (EC 1.14.13; RXN-13500)
   enzyme: beta-amyrin 28-monooxygenase, encoded by EVM.TU.SUPERCONTIG_91.63
2. uvaol + NADPH + dioxygen + H+ => ursolic aldehyde + NADP+ + 2 H2O (EC 1.14.19; RXN-13501)
   enzyme: beta-amyrin 28-monooxygenase, encoded by EVM.TU.SUPERCONTIG_91.63
3. ursolic aldehyde + NADPH + dioxygen + H+ => ursolate + NADP+ + H2O (EC 1.14.13; RXN-13502)
   enzyme: beta-amyrin 28-monooxygenase, encoded by EVM.TU.SUPERCONTIG_91.63

Genes (1): EVM.TU.SUPERCONTIG_91.63
